Organism: Drosophila melanogaster

Ligands in cell-cell communication lists:
BthD (Selenoprotein BthD): listed by FlyPhoneDB2; other; low rank; prediction
Npc2a (NPC intracellular cholesterol transporter 2 homolog a): listed by FlyPhoneDB2; other; low rank; prediction

Receptor: alpha4GT2
Protein name: Alpha1,4-N-acetylgalactosaminyltransferase 2